PH01000009G0060 targets
Phyllostachys heterocycla, PlantRegMap

Method: promoter scan with the factor's binding motif, no further support

Genes with the motif in their promoter (143):
PH01000003G0870, PH01000008G1510, PH01000008G3090, PH01000015G0560, PH01000015G2140, PH01000019G1930, PH01000019G2500, PH01000026G1270, PH01000028G1190, PH01000031G2510, PH01000034G1040, PH01000035G1890, PH01000037G0430, PH01000043G0170, PH01000045G0050, PH01000045G0710, PH01000056G1770, PH01000058G1590, PH01000062G0470, PH01000064G0620, PH01000068G0120, PH01000082G1720, PH01000084G1720, PH01000090G1670, PH01000134G1270,
PH01000136G1460, PH01000154G0740, PH01000180G1130, PH01000184G0600, PH01000185G0120, PH01000205G0180, PH01000205G0760, PH01000236G1010, PH01000244G0430, PH01000259G0530, PH01000261G0750, PH01000284G1000, PH01000287G1020, PH01000295G0180, PH01000314G0690, PH01000337G0640, PH01000361G0850, PH01000372G0480, PH01000381G0510, PH01000383G0260, PH01000391G0790, PH01000397G0880, PH01000401G0370, PH01000402G0540, PH01000407G0140,
PH01000421G0300, PH01000424G0680, PH01000427G0010, PH01000427G0740, PH01000431G0850, PH01000432G0390, PH01000440G1000, PH01000442G0540, PH01000449G0360, PH01000508G0100, PH01000509G0930, PH01000514G0770, PH01000561G0010, PH01000570G0140, PH01000606G0660, PH01000668G0350, PH01000673G0310, PH01000680G0160, PH01000740G0750, PH01000776G0580, PH01000817G0010, PH01000828G0660, PH01000848G0700, PH01000856G0500, PH01000887G0060,
PH01000911G0360, PH01000912G0470, PH01000936G0480, PH01000978G0630, PH01000990G0180, PH01001018G0390, PH01001029G0140, PH01001042G0220, PH01001071G0240, PH01001082G0140, PH01001088G0480, PH01001100G0090, PH01001108G0190, PH01001123G0290, PH01001237G0080, PH01001246G0610, PH01001351G0100, PH01001393G0210, PH01001400G0220, PH01001457G0010, PH01001476G0280, PH01001493G0190, PH01001543G0550, PH01001568G0040, PH01001615G0290,
PH01001688G0410, PH01001747G0040, PH01001826G0110, PH01001880G0230, PH01001934G0260, PH01001943G0260, PH01001986G0290, PH01002002G0170, PH01002003G0080, PH01002035G0390, PH01002045G0440, PH01002110G0070, PH01002112G0260, PH01002124G0160, PH01002291G0060, PH01002336G0270, PH01002344G0050, PH01002460G0210, PH01002508G0240, PH01002689G0060, PH01002704G0080, PH01002762G0160, PH01002783G0220, PH01002811G0250, PH01003060G0180,
PH01003138G0110, PH01003138G0120, PH01003297G0180, PH01003381G0090, PH01003426G0020, PH01003451G0100, PH01003451G0170, PH01003503G0070, PH01003786G0170, PH01004099G0010, PH01004351G0020, PH01004461G0120, PH01006347G0010, PH01006359G0060, PH01006846G0060, PH01007615G0010, PH01020395G0010, PH01022927G0010
